Chondroitin sulfate biosynthesis in Anopheles gambiae

Class: Glycan metabolism. Proteins placed by automatic annotation (unreviewed entries).

Member: protein xylosyltransferase (EC 2.4.2.26). Genes: 1276479 (Q7PPA2), AGAP005811 (A0A1S4GR08)
  L-seryl-[protein] + UDP-alpha-D-xylose = 3-O-(beta-D-xylosyl)-L-seryl-[protein] + UDP + H(+) [RHEA:50192]
